Amino acid metabolism > biosynthesis > aspartate family > asparagine
Prasinoderma coloniale, MapMan bin assignment (PLAZA 5.0)

Identifier: 4.1.2.1
Parent bin: Amino acid metabolism > biosynthesis > aspartate family
Child terms with annotated genes: Amino acid metabolism > biosynthesis > aspartate family > asparagine > glutamine-dependent asparagine synthetase (3); Amino acid metabolism > biosynthesis > aspartate family > asparagine > asparagine aminotransaminase (1)

Amino acid metabolism > biosynthesis > aspartate family > asparagine > glutamine-dependent asparagine synthetase (3):
PRCOL_00000567, PRCOL_00001879, PRCOL_00005220

Amino acid metabolism > biosynthesis > aspartate family > asparagine > asparagine aminotransaminase (1):
- PRCOL_00005046
